A KEGG organism pathway
Organism: Thauera humireducens Piv1 (Prokaryotes > Bacteria > Betaproteobacteria > Thauera)
Projected from a reference pathway through KEGG orthologs, so not all of it need apply to this organism.

[Reactions]
* Androstenedione => Androsta-1,4-diene-3,17-dione. Androstenedione + Acceptor <=> Androsta-1,4-diene-3,17-dione + Reduced acceptor (R09884, EC 1.3.99.4). Catalysed by 3-oxosteroid 1-dehydrogenase: C4PIVTH_4326.
* Androsta-1,4-diene-3,17-dione => 9alpha-Hydroxyandrosta-1,4-diene-3,17-dione. Androsta-1,4-diene-3,17-dione + 2 Reduced ferredoxin + 2 H+ + Oxygen <=> 9alpha-Hydroxyandrosta-1,4-diene-3,17-dione + 2 Oxidized ferredoxin + H2O (R09860, EC 1.14.15.30). Catalysed by 3-ketosteroid 9alpha-monooxygenase subunit A: C4PIVTH_4177; 3-ketosteroid 9alpha-monooxygenase subunit B: kshB (C4PIVTH_4166).
* 3-Hydroxy-9,10-secoandrosta-1,3,5(10)-triene-9,17-dione => 3,4-Dihydroxy-9,10-secoandrosta-1,3,5(10)-triene-9,17-dione. 3-Hydroxy-9,10-secoandrosta-1,3,5(10)-triene-9,17-dione + Reduced FMN + Oxygen <=> 3,4-Dihydroxy-9,10-secoandrosta-1,3,5(10)-triene-9,17-dione + FMN + H2O (R09819, EC 1.14.14.12). Catalysed by 3-hydroxy-9,10-secoandrosta-1,3,5(10)-triene-9,17-dione monooxygenase: C4PIVTH_4167; 3-hydroxy-9,10-secoandrosta-1,3,5(10)-triene-9,17-dione monooxygenase reductase component: C4PIVTH_4323.
* 3,4-Dihydroxy-9,10-secoandrosta-1,3,5(10)-triene-9,17-dione => 3-Hydroxy-5,9,17-trioxo-4,5:9,10-disecoandrosta-1(10),2-dien-4-oate. 3,4-Dihydroxy-9,10-secoandrosta-1,3,5(10)-triene-9,17-dione + Oxygen <=> 3-Hydroxy-5,9,17-trioxo-4,5:9,10-disecoandrosta-1(10),2-dien-4-oate (R04597, EC 1.13.11.25). Catalysed by 3,4-dihydroxy-9,10-secoandrosta-1,3,5(10)-triene-9,17-dione 4,5-dioxygenase: hsaC (C4PIVTH_4232).
* 3-Hydroxy-5,9,17-trioxo-4,5:9,10-disecoandrosta-1(10),2-dien-4-oate => 3-[(3aS,4S,7aS)-7a-Methyl-1,5-dioxo-octahydro-1H-inden-4-yl]propanoate. 3-Hydroxy-5,9,17-trioxo-4,5:9,10-disecoandrosta-1(10),2-dien-4-oate + H2O <=> 3-[(3aS,4S,7aS)-7a-Methyl-1,5-dioxo-octahydro-1H-inden-4-yl]propanoate + (2Z,4Z)-2-Hydroxyhexa-2,4-dienoate (R09883, EC 3.7.1.17). Catalysed by 4,5:9,10-diseco-3-hydroxy-5,9,17-trioxoandrosta-1(10),2-diene-4-oate hydrolase: C4PIVTH_4256.
* 3-[(3aS,4S,7aS)-7a-Methyl-1,5-dioxo-octahydro-1H-inden-4-yl]propanoate => 3-[(3aS,4S,7aS)-7a-Methyl-1,5-dioxo-octahydro-1H-inden-4-yl]propanoyl-CoA. ATP + 3-[(3aS,4S,7aS)-7a-Methyl-1,5-dioxo-octahydro-1H-inden-4-yl]propanoate + CoA <=> AMP + Diphosphate + 3-[(3aS,4S,7aS)-7a-Methyl-1,5-dioxo-octahydro-1H-inden-4-yl]propanoyl-CoA (R10769, EC 6.2.1.41). Catalysed by HIP---CoA ligase: fadD (C4PIVTH_4328).
* 3-[(3aS,4S,7aS)-7a-Methyl-1,5-dioxo-octahydro-1H-inden-4-yl]propanoyl-CoA <=> 3-[(3aS,4S,5R,7aS)-5-Hydroxy-7a-methyl-1-oxooctahydro-1H-inden-4-yl]propanoyl-CoA (R13475, EC 1.1.-.-). Catalysed by hydroxylacyl dehydrogenase: C4PIVTH_4183.
* 3-[(3aS,4S,5R,7aS)-5-Hydroxy-7a-methyl-1-oxooctahydro-1H-inden-4-yl]propanoyl-CoA => (2E)-3-[(3aS,4S,5R,7aS)-5-Hydroxy-7a-methyl-1-oxooctahydro-1H-inden-4-yl]prop-2-enoyl-CoA. 3-[(3aS,4S,5R,7aS)-5-Hydroxy-7a-methyl-1-oxooctahydro-1H-inden-4-yl]propanoyl-CoA + Acceptor <=> (2E)-3-[(3aS,4S,5R,7aS)-5-Hydroxy-7a-methyl-1-oxooctahydro-1H-inden-4-yl]prop-2-enoyl-CoA + Reduced acceptor (R13476, EC 1.3.99.-). Catalysed by 5OH-HIP-CoA dehydrogenase: C4PIVTH_4180; 5OH-HIP-CoA dehydrogenase: C4PIVTH_4179.
* (2E)-3-[(3aS,4S,5R,7aS)-5-Hydroxy-7a-methyl-1-oxooctahydro-1H-inden-4-yl]prop-2-enoyl-CoA => 3-[(3aS,4S,5R,7aS)-5-Hydroxy-7a-methyl-1-oxooctahydro-1H-inden-4-yl]-3-hydroxypropanoyl-CoA. (2E)-3-[(3aS,4S,5R,7aS)-5-Hydroxy-7a-methyl-1-oxooctahydro-1H-inden-4-yl]prop-2-enoyl-CoA + H2O <=> 3-[(3aS,4S,5R,7aS)-5-Hydroxy-7a-methyl-1-oxooctahydro-1H-inden-4-yl]-3-hydroxypropanoyl-CoA (R13477, EC 4.2.1.-). Catalysed by enoyl-CoA hydratase: htdZ (C4PIVTH_4182).
* 3-[(3aS,4S,5R,7aS)-5-Hydroxy-7a-methyl-1-oxooctahydro-1H-inden-4-yl]-3-hydroxypropanoyl-CoA <=> 3-[(3aS,4S,5R,7aS)-5-Hydroxy-7a-methyl-1-oxooctahydro-1H-inden-4-yl]-3-oxopropanoyl-CoA (R13478). Catalysed by 3-hydroxyl acyl-CoA dehydrogenase: C4PIVTH_4223.
* 3-[(3aS,4S,5R,7aS)-5-Hydroxy-7a-methyl-1-oxooctahydro-1H-inden-4-yl]-3-oxopropanoyl-CoA => Acetyl-CoA + (3aS,4S,5R,7aS)-5-Hydroxy-7a-methyl-1-oxooctahydro-1H-indene-4-carboxyl-CoA. 3-[(3aS,4S,5R,7aS)-5-Hydroxy-7a-methyl-1-oxooctahydro-1H-inden-4-yl]-3-oxopropanoyl-CoA + CoA <=> (3aS,4S,5R,7aS)-5-Hydroxy-7a-methyl-1-oxooctahydro-1H-indene-4-carboxyl-CoA + Acetyl-CoA (R13479, EC 2.3.1.16). Catalysed by acetyl-CoA acyltransferase: paaJ (C4PIVTH_0659), paaJ (C4PIVTH_0746), fadA (C4PIVTH_3549), fadA (C4PIVTH_4181), fadA (C4PIVTH_4224).
* (3aS,4S,5R,7aS)-5-Hydroxy-7a-methyl-1-oxooctahydro-1H-indene-4-carboxyl-CoA <=> (7aS)-7a-Methyl-1,5-dioxo-2,3,5,6,7,7a-hexahydro-1H-indene-4-carboxyl-CoA (R13480). Catalysed by hydroxylacyl dehydrogenase: C4PIVTH_4183; acyl-CoA dehydrogenase: C4PIVTH_4228.
* (7aS)-7a-Methyl-1,5-dioxo-2,3,5,6,7,7a-hexahydro-1H-indene-4-carboxyl-CoA => (3R)-2-(2-carboxyethyl)-3-methyl-6-oxocyclohex-1-ene-1-carboxyl-CoA. (7aS)-7a-Methyl-1,5-dioxo-2,3,5,6,7,7a-hexahydro-1H-indene-4-carboxyl-CoA + H2O <=> (3R)-2-(2-carboxyethyl)-3-methyl-6-oxocyclohex-1-ene-1-carboxyl-CoA (R13481, EC 4.1.-.-). Catalysed by HIEC-CoA hydrolase: C4PIVTH_4227.
* (3R)-2-(2-carboxyethyl)-3-methyl-6-oxocyclohex-1-ene-1-carboxyl-CoA => 9-Carboxy-6-methyl-3,7-dioxononanoyl-CoA. (3R)-2-(2-carboxyethyl)-3-methyl-6-oxocyclohex-1-ene-1-carboxyl-CoA + H2O <=> 9-Carboxy-6-methyl-3,7-dioxononanoyl-CoA (R13482, EC 4.1.-.-). Catalysed by COCHEA-CoA hydrolase alpha subunit: C4PIVTH_4231; COCHEA-CoA hydrolase beta subunit: C4PIVTH_4230.
* 9-Carboxy-6-methyl-3,7-dioxononanoyl-CoA => Acetyl-CoA + 7-Carboxy-4-methyl-5-oxoheptanoyl-CoA. 9-Carboxy-6-methyl-3,7-dioxononanoyl-CoA + CoA <=> 7-Carboxy-4-methyl-5-oxoheptanoyl-CoA + Acetyl-CoA (R13483, EC 2.3.1.16). Catalysed by acetyl-CoA acyltransferase: paaJ, fadA.
* 7-Carboxy-4-methyl-5-oxoheptanoyl-CoA => (2E)-7-Carboxy-4-methyl-5-oxohept-2-enoyl-CoA. 7-Carboxy-4-methyl-5-oxoheptanoyl-CoA + Acceptor <=> (2E)-7-Carboxy-4-methyl-5-oxohept-2-enoyl-CoA + Reduced acceptor (R13484, EC 1.3.99.-). Catalysed by acyl-CoA dehydrogenase: C4PIVTH_4226; acyl-CoA dehydrogenase: C4PIVTH_4225.
* (2E)-7-Carboxy-4-methyl-5-oxohept-2-enoyl-CoA => 7-Carboxy-3-hydroxy-4-methyl-5-oxoheptanoyl-CoA. (2E)-7-Carboxy-4-methyl-5-oxohept-2-enoyl-CoA + H2O <=> 7-Carboxy-3-hydroxy-4-methyl-5-oxoheptanoyl-CoA (R13485, EC 4.2.1.-). Catalysed by enoyl-CoA hydratase: echA (C4PIVTH_4229).
* (25S)-3-Oxocholest-4-en-26-oyl-CoA => 3-Oxocholest-4,24-dien-26-oyl-CoA. (25S)-3-Oxocholest-4-en-26-oyl-CoA + Acceptor <=> 3-Oxocholest-4,24-dien-26-oyl-CoA + Reduced acceptor (R13463, EC 1.3.99.-). Catalysed by 3-oxocholest-4-en-26-oyl-CoA dehydrogenase alpha subunit: fadE (C4PIVTH_4270); 3-oxocholest-4-en-26-oyl-CoA dehydrogenase beta subunit: C4PIVTH_4273.
* (25R)-3-Oxocholest-4-en-26-oyl-CoA <=> (25S)-3-Oxocholest-4-en-26-oyl-CoA (R13462, EC 5.1.99.4). Catalysed by alpha-methylacyl-CoA racemase: C4PIVTH_1974.
* Testosterone => Androstenedione. Testosterone + NAD+ <=> Androstenedione + NADH + H+ (R01836, EC 1.1.1.51). Catalysed by 3(or 17)beta-hydroxysteroid dehydrogenase: C4PIVTH_4327.
* Testosterone => Androstenedione. Testosterone + NADP+ <=> Androstenedione + NADPH + H+ (R01838, EC 1.1.1.51). Catalysed by 3(or 17)beta-hydroxysteroid dehydrogenase: C4PIVTH_4327.
* 2-Hydroxy-cis-hex-2,4-dienoate => 4-Hydroxy-2-oxohexanoic acid. 2-Hydroxy-cis-hex-2,4-dienoate + H2O <=> 4-Hydroxy-2-oxohexanoic acid (R05864, EC 4.2.1.132). Catalysed by 2-oxopent-4-enoate/cis-2-oxohex-4-enoate hydratase: mhpD (C4PIVTH_2807), mhpD (C4PIVTH_4321), mhpD (C4PIVTH_4380).
* 4-Hydroxy-2-oxohexanoic acid => Pyruvate + Propanal. Propanal + Pyruvate <=> 4-Hydroxy-2-oxohexanoic acid (R05298, EC 4.1.3.43). Catalysed by 4-hydroxy-2-oxovalerate/4-hydroxy-2-oxohexanoate aldolase: mhpE (C4PIVTH_2809), mhpE (C4PIVTH_4319), mhpE (C4PIVTH_4382).
* Propanal <=> Propanoyl-CoA. Propanal + NAD+ + CoA <=> Propanoyl-CoA + NADH + H+ (R09097, EC 1.2.1.87). Catalysed by acetaldehyde/propanal dehydrogenase: mhpF (C4PIVTH_2808), mhpF (C4PIVTH_4320), mhpF (C4PIVTH_4381).
* Epiandrosterone => 5alpha-Androstane-3,17-dione. Epiandrosterone + NAD+ <=> 5alpha-Androstane-3,17-dione + NADH + H+ (R09956, EC 1.1.1.51). Catalysed by 3(or 17)beta-hydroxysteroid dehydrogenase: C4PIVTH_4327.
* Dehydroepiandrosterone => 5-Androstene-3,17-dione. Dehydroepiandrosterone + NAD+ <=> 5-Androstene-3,17-dione + NADH + H+ (R09957, EC 1.1.1.51). Catalysed by 3(or 17)beta-hydroxysteroid dehydrogenase: C4PIVTH_4327.
* 3,24-Dioxocholest-4-en-26-oyl-CoA => Propanoyl-CoA + 3-Oxochol-4-en-24-oyl-CoA. 3,24-Dioxocholest-4-en-26-oyl-CoA + CoA <=> 3-Oxochol-4-en-24-oyl-CoA + Propanoyl-CoA (R13467, EC 2.3.1.16). Catalysed by acetyl-CoA acyltransferase: paaJ, fadA.
* 3,22-Dioxochol-4-en-24-oyl-CoA => Acetyl-CoA + 3-Oxopregnene-20-carboxyl-CoA. 3,22-Dioxochol-4-en-24-oyl-CoA + CoA <=> 3-Oxopregnene-20-carboxyl-CoA + Acetyl-CoA (R13471, EC 2.3.1.16). Catalysed by acetyl-CoA acyltransferase: paaJ, fadA.
* 3-Oxo-4,17-pregnadiene-20-carboxyl-CoA => 17-Hydroxy-3-oxo-4-pregnene-20-carboxyl-CoA. 3-Oxo-4,17-pregnadiene-20-carboxyl-CoA + H2O <=> 17-Hydroxy-3-oxo-4-pregnene-20-carboxyl-CoA (R13473, EC 4.2.1.-). Catalysed by 3-oxo-4,17-pregnadiene-20-carboxyl-CoA hydratase alpha subunit: C4PIVTH_4274; 3-oxo-4,17-pregnadiene-20-carboxyl-CoA hydratase beta subunit: C4PIVTH_4272.
* 17-Hydroxy-3-oxo-4-pregnene-20-carboxyl-CoA => Propanoyl-CoA + Androstenedione. 17-Hydroxy-3-oxo-4-pregnene-20-carboxyl-CoA <=> Androstenedione + Propanoyl-CoA (R13474, EC 4.1.3.-). Catalysed by 17-hydroxy-3-oxo-4-pregnene-20-carboxyl-CoA lyase: C4PIVTH_4271.

Name of this pathway: Steroid degradation - Thauera humireducens Piv1
KEGG pathway thau00984
Class: Metabolism > Xenobiotics biodegradation and metabolism
